Organism: Tursiops truncatus. Proteins placed by automatic annotation (unreviewed entries).

Sub-pathway: S-adenosylmethioninamine from S-adenosyl-L-methionine
Step 1 of 1: adenosylmethionine decarboxylase (EC 4.1.1.50). Genes: AMD1 (A0A2U3V979)
  S-adenosyl-L-methionine + H(+) = S-adenosyl 3-(methylsulfanyl)propylamine + CO2 [RHEA:15981]

Pathway: S-adenosylmethioninamine biosynthesis (amine and polyamine biosynthesis) in Tursiops truncatus.
